Arabinogalactan biosynthesis - Mycobacterium - Nonomuraea phyllanthi
KEGG pathway now00572
Organism: Nonomuraea phyllanthi (Prokaryotes > Bacteria > Actinomycetota > Nonomuraea)
Derived from the reference map by orthology, which does not show that the pathway is active here.
Class: Metabolism > Glycan biosynthesis and metabolism

Just like lipoarabinomannan (map00571), arabinogalactan (AG) is a major heteropolysaccharide found on the mycobacterium cell wall. AG consists of a linear galactan chain of galactofuranosyl (Galf) residues covalently connected to peptidoglycan (PG), with branches of three similar arabinan chains comprising arabinofuranosyl (Araf) residues. The non-reducing ends of arabinans are often covalently attached to the long fatty acids of mycolic acids. Thus, the covalently linked network of PG and mycolylated AG, termed the mycolyl-arabinogalactan-peptidoglycan (mAGP) complex, forms an exceptionally robust cell wall and provides a permeability barrier to antibiotics.

Reactions:
  Decaprenol phosphate + UDP-N-acetyl-D-glucosamine => GlcNAc-pyrophosphoryldecaprenol. UDP-N-acetyl-D-glucosamine + Decaprenol phosphate <=> UMP + GlcNAc-pyrophosphoryldecaprenol (R12075, EC 2.7.8.35). Catalysed by UDP-GlcNAc:undecaprenyl-phosphate/decaprenyl-phosphate GlcNAc-1-phosphate transferase: GBF35_08610.

Other genes on the map:
  GBF35_07105: DUF3367 domain-containing protein [K16648; EC 2.4.2.-]
